A KEGG organism pathway
Organism: Ferrigenium kumadai (Prokaryotes > Bacteria > Betaproteobacteria > Ferrigenium)
Derived from the reference map by orthology, which does not show that the pathway is active here.

[Reaction sequence 1 (genes listed for only part of it)]
Step 1: GTP => 2,5-Diamino-6-(5-phospho-D-ribosylamino)pyrimidin-4(3H)-one. GTP + 4 H2O <=> Formate + 2,5-Diamino-6-(5-phospho-D-ribosylamino)pyrimidin-4(3H)-one + 2 Orthophosphate (R00425, EC 3.5.4.25). Catalysed by 3,4-dihydroxy 2-butanone 4-phosphate synthase / GTP cyclohydrolase II: ribB (FGKAn22_19120).
Step 2: 2,5-Diamino-6-(5-phospho-D-ribosylamino)pyrimidin-4(3H)-one => 5-Amino-6-(5'-phosphoribosylamino)uracil. 2,5-Diamino-6-(5-phospho-D-ribosylamino)pyrimidin-4(3H)-one + H2O <=> 5-Amino-6-(5'-phosphoribosylamino)uracil + Ammonia (R03459, EC 3.5.4.26). Catalysed by diaminohydroxyphosphoribosylaminopyrimidine deaminase / 5-amino-6-(5-phosphoribosylamino)uracil reductase: ribD (FGKAn22_19150).
Step 3: 5-Amino-6-(5'-phosphoribosylamino)uracil => 5-Amino-6-(5'-phospho-D-ribitylamino)uracil. 5-Amino-6-(5'-phospho-D-ribitylamino)uracil + NADP+ <=> 5-Amino-6-(5'-phosphoribosylamino)uracil + NADPH + H+ (R03458, EC 1.1.1.193). Catalysed by diaminohydroxyphosphoribosylaminopyrimidine deaminase / 5-amino-6-(5-phosphoribosylamino)uracil reductase: ribD.
Step 4: 5-Amino-6-(5'-phospho-D-ribitylamino)uracil => 5-Amino-6-(1-D-ribitylamino)uracil. Reaction R07280. No gene is listed for this step.
Step 5: New starting compound: D-Ribulose 5-phosphate => L-3,4-Dihydroxybutan-2-one 4-phosphate. D-Ribulose 5-phosphate <=> L-3,4-Dihydroxybutan-2-one 4-phosphate + Formate (R07281, EC 4.1.99.12). Catalysed by 3,4-dihydroxy 2-butanone 4-phosphate synthase / GTP cyclohydrolase II: ribB.
Step 6: 5-Amino-6-(1-D-ribitylamino)uracil + L-3,4-Dihydroxybutan-2-one 4-phosphate => 6,7-Dimethyl-8-(D-ribityl)lumazine. 5-Amino-6-(1-D-ribitylamino)uracil + L-3,4-Dihydroxybutan-2-one 4-phosphate <=> 6,7-Dimethyl-8-(D-ribityl)lumazine + 2 H2O + Orthophosphate (R04457, EC 2.5.1.78). Catalysed by 6,7-dimethyl-8-ribityllumazine synthase: ribH (FGKAn22_19110).
Step 7: 6,7-Dimethyl-8-(D-ribityl)lumazine => Riboflavin. 2 6,7-Dimethyl-8-(D-ribityl)lumazine <=> Riboflavin + 5-Amino-6-(1-D-ribitylamino)uracil (R00066, EC 2.5.1.9). Catalysed by riboflavin synthase: ribE (FGKAn22_19140).
Step 8: Riboflavin => FMN. ATP + Riboflavin <=> ADP + FMN (R00549, EC 2.7.1.26). Catalysed by riboflavin kinase / FMN adenylyltransferase: ribF (FGKAn22_08700).
Step 9: FMN => FAD. ATP + FMN <=> Diphosphate + FAD (R00161, EC 2.7.7.2). Catalysed by riboflavin kinase / FMN adenylyltransferase: ribF.

[Further reactions]
  FMN => Reduced FMN. Reduced FMN + NAD+ <=> FMN + NADH + H+ (R05705, EC 1.5.1.39). Catalysed by FMN reductase [NAD(P)H]: FGKAn22_17960.
  Reduced FMN => Dimethylbenzimidazole. Reduced FMN + Oxygen <=> Dimethylbenzimidazole + D-Erythrose 4-phosphate + H2O (R09083, EC 1.13.11.79). Catalysed by 5,6-dimethylbenzimidazole synthase: FGKAn22_21320.
  Dimethylallyl phosphate + Reduced FMN => Prenylated FMNH2. Dimethylallyl phosphate + Reduced FMN <=> Prenylated FMNH2 + Orthophosphate (R11225, EC 2.5.1.129). Catalysed by flavin prenyltransferase: ubiX (FGKAn22_04060).
  FMN => Reduced FMN. Reduced FMN + NADP+ <=> FMN + NADPH + H+ (R05706, EC 1.5.1.39). Catalysed by FMN reductase [NAD(P)H]: FGKAn22_17960.
  Dimethylallyl diphosphate => Dimethylallyl phosphate. Dimethylallyl diphosphate + H2O <=> Dimethylallyl phosphate + Orthophosphate (R12896, EC 3.6.1.-). Catalysed by ADP-ribose diphosphatase: FGKAn22_07550.

[Compounds on the reference map, across all species]
FAD; GTP; FMN; D-Ribulose 5-phosphate; Dimethylallyl diphosphate; Riboflavin; Ribitol; Reduced riboflavin; 5-Amino-6-(5'-phosphoribosylamino)uracil; 2,5-Diamino-6-(5-phospho-D-ribosylamino)pyrimidin-4(3H)-one; FADH2; Prenol; Lumichrome; Reduced FMN; Dimethylbenzimidazole; 6,7-Dimethyl-8-(D-ribityl)lumazine; 5-Amino-6-(5'-phospho-D-ribitylamino)uracil; 5-Amino-6-(1-D-ribitylamino)uracil; 7-Hydroxy-6-methyl-8-ribityllumazine; L-3,4-Dihydroxybutan-2-one 4-phosphate; 2-Amino-5-formylamino-6-(5-phospho-D-ribosylamino)pyrimidin-4(3H)-one; 2,5-Diamino-6-(5-phospho-D-ribitylamino)pyrimidin-4(3H)-one; Dimethylallyl phosphate; Prenylated FMNH2

The pathway described above: Riboflavin metabolism - Ferrigenium kumadai
KEGG pathway fku00740
Class: Metabolism > Metabolism of cofactors and vitamins

[Related pathways]
  Pentose phosphate pathway; Pentose and glucuronate interconversions; Purine metabolism; Porphyrin metabolism; Terpenoid backbone biosynthesis
